L-proline degradation into L-glutamate in Yersinia enterocolitica subsp. palearctica Y11

Class: Amino-acid degradation. Proteins placed by automatic annotation (unreviewed entries).

Sub-pathway: L-glutamate from L-proline
Step 2 of 2: L-glutamate gamma-semialdehyde dehydrogenase (EC 1.2.1.88); proline dehydrogenase (EC 1.5.5.2). Genes: Y11_13911 (A0A0H3NNW9)
  L-glutamate 5-semialdehyde + NAD(+) + H2O = L-glutamate + NADH + 2 H(+) [RHEA:30235]
  L-proline + a quinone = (S)-1-pyrroline-5-carboxylate + a quinol + H(+) [RHEA:23784]
